A KEGG organism pathway
Organism: Sulfurimonas aquatica (Prokaryotes > Bacteria > Campylobacterota > Sulfurimonas)
Derived from the reference map by orthology, which does not show that the pathway is active here.

## Reaction sequence 1 (genes listed for only part of it)
(1) Tetrahydrofolate <=> 5,10-Methylenetetrahydrofolate. 5,10-Methylenetetrahydrofolate + Glycine + H2O <=> Tetrahydrofolate + L-Serine (R00945, EC 2.1.2.1). Catalysed by glycine hydroxymethyltransferase: GJV85_05395.
(2) 5,10-Methylenetetrahydrofolate <=> 5,10-Methenyltetrahydrofolate. 5,10-Methylenetetrahydrofolate + NADP+ <=> 5,10-Methenyltetrahydrofolate + NADPH (R01220, EC 1.5.1.5). Catalysed by methylenetetrahydrofolate dehydrogenase (NADP+) / methenyltetrahydrofolate cyclohydrolase: folD (GJV85_06210).
(3) 5,10-Methenyltetrahydrofolate <=> 10-Formyltetrahydrofolate. 5,10-Methenyltetrahydrofolate + H2O <=> 10-Formyltetrahydrofolate + H+ (R01655, EC 3.5.4.9). Catalysed by methylenetetrahydrofolate dehydrogenase (NADP+) / methenyltetrahydrofolate cyclohydrolase: folD.
(4) 10-Formyltetrahydrofolate <=> Tetrahydrofolate. Reaction R00943. No gene is listed for this step.

## Further reactions
- 5-Methyltetrahydrofolate <=> Tetrahydrofolate. 5-Methyltetrahydrofolate + L-Homocysteine <=> Tetrahydrofolate + L-Methionine (R00946, EC 2.1.1.13). Catalysed by 5-methyltetrahydrofolate--homocysteine methyltransferase: metH (GJV85_12860).
- 5,10-Methylenetetrahydrofolate <=> Tetrahydrofolate. 5,10-Methylenetetrahydrofolate + dUMP + NADPH + H+ <=> Tetrahydrofolate + dTMP + NADP+ (R06613, EC 2.1.1.148). Catalysed by thymidylate synthase (FAD): GJV85_00135.
- Folinic acid => 5,10-Methenyltetrahydrofolate. ATP + Folinic acid + H+ <=> ADP + Orthophosphate + 5,10-Methenyltetrahydrofolate (R02301, EC 6.3.3.2). Catalysed by 5-formyltetrahydrofolate cyclo-ligase: GJV85_08300.
- 5,10-Methenyltetrahydrofolate => Tetrahydrofolate. 5'-Phosphoribosylglycinamide + 5,10-Methenyltetrahydrofolate + H2O <=> 5'-Phosphoribosyl-N-formylglycinamide + Tetrahydrofolate (R04326, EC 2.1.2.2). Catalysed by phosphoribosylglycinamide formyltransferase 1: GJV85_02915.
- 10-Formyltetrahydrofolate => Tetrahydrofolate. 10-Formyltetrahydrofolate + H2O <=> Formate + Tetrahydrofolate (R00944, EC 3.5.1.10). Catalysed by formyltetrahydrofolate deformylase: purU (GJV85_06290).
- 10-Formyltetrahydrofolate => Tetrahydrofolate. L-Methionyl-tRNA + 10-Formyltetrahydrofolate <=> Tetrahydrofolate + N-Formylmethionyl-tRNA (R03940, EC 2.1.2.9). Catalysed by methionyl-tRNA formyltransferase: GJV85_09155.
- 10-Formyltetrahydrofolate <=> Tetrahydrofolate. 10-Formyltetrahydrofolate + 5'-Phosphoribosylglycinamide <=> Tetrahydrofolate + 5'-Phosphoribosyl-N-formylglycinamide (R04325, EC 2.1.2.2). Catalysed by phosphoribosylglycinamide formyltransferase 1: GJV85_02915.
- 10-Formyltetrahydrofolate <=> Tetrahydrofolate. 10-Formyltetrahydrofolate + 1-(5'-Phosphoribosyl)-5-amino-4-imidazolecarboxamide <=> Tetrahydrofolate + 1-(5'-Phosphoribosyl)-5-formamido-4-imidazolecarboxamide (R04560, EC 2.1.2.3). Catalysed by phosphoribosylaminoimidazolecarboxamide formyltransferase / IMP cyclohydrolase: purH (GJV85_09880).

## Compounds on the reference map, across all species
Tetrahydrofolate; 5,10-Methylenetetrahydrofolate; 10-Formyltetrahydrofolate; Dihydrofolate; 5-Methyltetrahydrofolate; 5,10-Methenyltetrahydrofolate; Folate; 5-Formiminotetrahydrofolate; Folinic acid

Name of this pathway: One carbon pool by folate - Sulfurimonas aquatica
KEGG pathway saqt00670
Class: Metabolism > Metabolism of cofactors and vitamins

## Related pathways
- Folate biosynthesis
